Organism: Streptococcus oralis subsp. dentisani. Proteins placed by automatic annotation (unreviewed entries).

Sub-pathway: chorismate from D-erythrose 4-phosphate and phosphoenolpyruvate
Step 1 of 7: 3-deoxy-7-phosphoheptulonate synthase (EC 2.5.1.54). Genes: CYK16_06050 (A0A2I1UDP1), CYK16_06045 (A0A2I1UDQ1)
  D-erythrose 4-phosphate + phosphoenolpyruvate + H2O = 7-phospho-2-dehydro-3-deoxy-D-arabino-heptonate + phosphate [RHEA:14717]
Step 2 of 7: 3-dehydroquinate synthase (EC 4.2.3.4). Genes: aroB (CYK16_07690, A0A2I1UCJ7)
  7-phospho-2-dehydro-3-deoxy-D-arabino-heptonate = 3-dehydroquinate + phosphate [RHEA:21968]
Step 3 of 7: 3-dehydroquinate dehydratase (EC 4.2.1.10). Genes: aroD (CYK16_07680, A0A2I1UCN8)
  3-dehydroquinate = 3-dehydroshikimate + H2O [RHEA:21096]
Step 4 of 7: shikimate dehydrogenase (NADP(+)) (EC 1.1.1.25). Genes: aroE (CYK16_07685, A0A2I1UCI8)
  shikimate + NADP(+) = 3-dehydroshikimate + NADPH + H(+) [RHEA:17737]
Step 5 of 7: shikimate kinase (EC 2.7.1.71). Genes: aroK (CYK16_07715, A0A2I1UCK1)
  shikimate + ATP = 3-phosphoshikimate + ADP + H(+) [RHEA:13121]
Step 6 of 7: 3-phosphoshikimate 1-carboxyvinyltransferase (EC 2.5.1.19). Genes: aroA (CYK16_07710, A0A2I1UCP4)
  3-phosphoshikimate + phosphoenolpyruvate = 5-O-(1-carboxyvinyl)-3-phosphoshikimate + phosphate [RHEA:21256]
Step 7 of 7: chorismate synthase (EC 4.2.3.5). Genes: aroC (CYK16_07695, A0A2I1UCL6)
  5-O-(1-carboxyvinyl)-3-phosphoshikimate = chorismate + phosphate [RHEA:21020]

Pathway: chorismate biosynthesis (metabolic intermediate biosynthesis) in Streptococcus oralis subsp. dentisani.
